EMBL GEMs Flavobacterium frigoris DSM 15719: Murein Biosynthesis
Organism: Flavobacterium frigoris DSM 15719
9 reactions and 5 genes.
The model file names no subsystems; reactions are grouped by the subsystem or pathway that their identifiers have in BiGG, VMH, KEGG or MetaCyc, so a group may be only a fragment of its pathway.

1. Murein D,D-carboxypeptidase (murein5p3p) (periplasm), EC 3.4.16.4
   H2O + Two linked disacharide pentapeptide and tripeptide murein units (uncrosslinked, middle of chain) => D-Alanine + Two linked disacharide tetrapeptide and tripeptide murein units (uncrosslinked, middle of chain)  (periplasm)

2. Murein polymerizing transglycosylase
   2 Undecaprenyl-diphospho-N-acetylmuramoyl-(N-acetylglucosamine)-L-ala-D-glu-meso-2,6-diaminopimeloyl-D-ala-D-ala [cytosol] => 2 H+ [cytosol] + 2 Undecaprenyl diphosphate [cytosol] + Two linked disacharide pentapeptide murein units (uncrosslinked, middle of chain) [periplasm]
   Genes: WP_074720159.1 or WP_074720743.1 or WP_074721548.1

3. Murein crosslinking transpeptidase 1A:(A2pm->D-ala) (periplasm)
   Two linked disacharide pentapeptide murein units (uncrosslinked, middle of chain) => D-Alanine + Two disacharide linked murein units, pentapeptide crosslinked tetrapeptide (A2pm->D-ala) (middle of chain)  (periplasm)
   Genes: WP_074720934.1

4. Murein D,D-carboxypeptidase (murein5px4p) (periplasm), EC 3.4.16.4
   H2O + Two disacharide linked murein units, pentapeptide crosslinked tetrapeptide (A2pm->D-ala) (middle of chain) => D-Alanine + Two disacharide linked murein units, tetrapeptide corsslinked tetrapeptide (A2pm->D-ala) (middle of chain)  (periplasm)

5. Murein crosslinking transpeptidase 1B:(A2pm->A2pm) (periplasm)
   Two linked disacharide pentapeptide murein units (uncrosslinked, middle of chain) => D-Alanyl-D-alanine + Two disacharide linked murein units, pentapeptide corsslinked tripeptide (A2pm->A2pm) (middle of chain)  (periplasm)
   Genes: WP_074720934.1

6. Murein L,D-carboxypeptidase (murein5px3p) (periplasm), EC 3.4.17.13
   H2O + Two disacharide linked murein units, pentapeptide corsslinked tripeptide (A2pm->A2pm) (middle of chain) => D-Alanyl-D-alanine + Two disacharide linked murein units, tripeptide crosslinked tripeptide (A2pm->A2pm) (middle of chain)  (periplasm)

7. Murein polymerizing transglycosylase 2 (three linked units)
   Undecaprenyl-diphospho-N-acetylmuramoyl-(N-acetylglucosamine)-L-ala-D-glu-meso-2,6-diaminopimeloyl-D-ala-D-ala [cytosol] + Two linked disacharide pentapeptide murein units (uncrosslinked, middle of chain) [periplasm] => H+ [cytosol] + Undecaprenyl diphosphate [cytosol] + Three linked disacharide pentapeptide murein units (uncrosslinked, middle of chain) [periplasm]
   Genes: WP_074720048.1

8. Murein crosslinking transpeptidase 1A:(A2pm->D-ala) (periplasm)
   Three linked disacharide pentapeptide murein units (uncrosslinked, middle of chain) => 2 D-Alanine + Three disacharide linked murein units (pentapeptide crosslinked tetrapeptide (A2pm->D-ala) tetrapeptide corsslinked tetrapeptide (A2pm->D-ala)) (middle of chain)  (periplasm)
   Genes: WP_074720934.1

9. Murein D,D-carboxypeptidase (murein5px4px4p) (periplasm), EC 3.4.16.4
   H2O + Three disacharide linked murein units (pentapeptide crosslinked tetrapeptide (A2pm->D-ala) tetrapeptide corsslinked tetrapeptide (A2pm->D-ala)) (middle of chain) => D-Alanine + Three disacharide linked murein units (tetrapeptide crosslinked tetrapeptide (A2pm->D-ala) & tetrapeptide corsslinked tetrapeptide (A2pm->D-ala)) (middle of chain)  (periplasm)

Genes: WP_074720934.1, WP_074720159.1, WP_074720743.1, WP_074721548.1, WP_074720048.1